A KEGG organism pathway
Organism: Pteropus vampyrus (large flying fox) (Eukaryotes > Animals > Mammals > Chiroptera)
Derived from the reference map by orthology, which does not show that the pathway is active here.

Interactions and regulation (reference wiring, genes placed by orthology)
* TLR2/TLR4 activates MYD88.
* HGF activates MET.
* ITGAL/ITGB2 binds ICAM1.
* CD40LG binds CD40.

Genes
* THBS1 (105288620): thrombospondin-1 [K16857]
* SDC1 (105289822): syndecan-1 [K06257]
* TLR2 (105291526): toll-like receptor 2 [K10159]
* GYPA (105291591): glycophorin-A [K06575]
* 105291966: C-C motif chemokine 2 [K14624]
* CXCL8 (105292339): interleukin-8 [K10030]
* TLR4 (105292652): toll-like receptor 4 [K10160]
* IL6 (105293152): interleukin-6 isoform X2 [K05405]
* GYPC (105294439): glycophorin-C isoform X2 [K06576]
* CD36 (105295518): platelet glycoprotein 4 [K06259]
* HGF (105295521): hepatocyte growth factor isoform X1 [K05460]
* IL18 (105295631): interleukin-18 [K05482]
* MYD88 (105295639): myeloid differentiation primary response protein MyD88 [K04729]
* KLRB1 (105295909): killer cell lectin-like receptor subfamily B member 1 [K06543]
* TGFB2 (105296163): transforming growth factor beta-2 isoform X1 [K13376]
* THBS3 (105296367): thrombospondin-3 isoform X1 [K04659]
* COMP (105296582): cartilage oligomeric matrix protein isoform X1 [K04659]
* VCAM1 (105297551): vascular cell adhesion protein 1 [K06527]
* PECAM1 (105297715): platelet endothelial cell adhesion molecule [K06471]
* CD40 (105298191): tumor necrosis factor receptor superfamily member 5 isoform X1 [K03160]
* TGFB3 (105299206): transforming growth factor beta-3 [K13377]
* CD81 (105299510): CD81 antigen [K06508]
* SELE (105299812): E-selectin [K06494]
* SELP (105299832): LOW QUALITY PROTEIN: P-selectin [K06496]
* MET (105300269): hepatocyte growth factor receptor isoform X1 [K05099; EC 2.7.10.1]
* SDC2 (105300602): syndecan-2 [K16336]
* ACKR1 (105300758): atypical chemokine receptor 1 [K06574]
* IFNG (105301262): interferon gamma [K04687]
* LRP1 (105302691): prolow-density lipoprotein receptor-related protein 1 [K04550]
* ITGB2 (105303028): integrin beta-2 [K06464]
* 105303243: hemoglobin subunit alpha [K13822]
* 105303245: hemoglobin subunit alpha-like [K13822]
* THBS4 (105303667): thrombospondin-4 [K04659]
* THBS2 (105303727): thrombospondin-2 [K04659]
* IL1B (105303982): interleukin-1 beta [K04519]
* ITGAL (105304532): integrin alpha-L isoform X1 [K05718]
* TNF (105305325): tumor necrosis factor [K03156]
* ICAM1 (105305590): intercellular adhesion molecule 1 [K06490]
* IL12A (105305876): interleukin-12 subunit alpha [K05406]
* 105306759: killer cell lectin-like receptor subfamily K member 1 [K06728]
* CD40LG (105307045): CD40 ligand [K03161]
* CSF3 (105307511): granulocyte colony-stimulating factor [K05423]
* 105307557: hemoglobin subunit beta [K13823]
* 105307592: hemoglobin subunit beta [K13823]
* TGFB1 (105307945): transforming growth factor beta-1 [K13375]
* IL10 (105308926): interleukin-10 [K05443]

Compounds on the reference map, across all species
Nitric oxide; Chondroitin 4-sulfate; Type II B antigen; Type II A antigen; Hyaluronic acid

The pathway described above: Malaria - Pteropus vampyrus (large flying fox)
KEGG pathway pvp05144
Class: Human Diseases > Infectious disease: parasitic

Plasmodium protozoa are parasites that account for malaria infection. Sporozoite forms of the parasite are injected by mosquito bites under the skin and are carried to the liver where they develop into the merozoite form. Sporozoite invasion of hepatocytes is mediated by parasite surface protein like CSP. Subsequent infection into red blood cells (RBCs) by merozoites causes malaria disease via aberrant cytokine production and sequestration of parasite-infected red blood cells (pRBCs) to host endothelium. Microvasculature sequestration in the brain brings about cerebral malaria that can results in death or persisting neurological impairment. PfEMP1 has been suggested as the key adhesive molecule of pRBCs.

Diseases
* Malaria (H00361)

Related pathways
* Apoptosis; Cell adhesion molecule (CAM) interaction; Complement and coagulation cascades; Toll-like receptor signaling pathway
